L-arabinose degradation via L-ribulose in Micromonospora viridifaciens

Class: Carbohydrate degradation. Proteins placed by automatic annotation (unreviewed entries).

Sub-pathway: D-xylulose 5-phosphate from L-arabinose (bacterial route)
Step 2 of 3: ribulokinase (EC 2.7.1.16). Genes: GA0074695_4500 (A0A1C4YNT4)
  L-ribulose + ATP = L-ribulose 5-phosphate + ADP + H(+) [RHEA:22072]
